Faecalibacterium prausnitzii A2165
==================================

Carbohydrate-active enzymes of this genome, by CAZy family (locus or protein name [GenBank protein]).
Taxonomy ID: 853
Lineage: cellular organisms; Bacteria; Bacillati; Bacillota; Clostridia; Eubacteriales; Oscillospiraceae; Faecalibacterium
Glycoside Hydrolases (GH) in 34 proteins; GlycosylTransferases (GT) in 29 proteins; Carbohydrate Esterases (CE) in 4 proteins; Carbohydrate-Binding Modules (CBM) in 6 proteins

GH1
  CG447_06530 [ATO99578.1]
  CG447_12320 [ATP00623.1]
GH2
  CG447_07430 [ATO99743.1]
  CG447_08550 [ATO99944.1]
  CG447_07685 [ATO99791.1]
  CG447_10260 [ATP00250.1]
  CG447_03000 [ATO98959.1]
  β-glucuronidase (FpGUS (L1); CG447_12395) [ATP00638.1]
  CG447_13855 [ATP00898.1]
GH3
  CG447_02085 [ATO98801.1]
  CG447_08580 [ATO99950.1]
GH13
  CG447_09220 [ATP00062.1]
  CG447_03530 [ATO99049.1]
  CG447_04580 [ATO99238.1]
GH23
  CG447_01685 [ATO98725.1]
GH25
  CG447_09975 [ATP00196.1]
  CG447_07895 [ATO99829.1]
GH28
  CG447_11980 [ATP00558.1]
GH31
  CG447_00760 [ATO98557.1]
  CG447_03055 [ATO98968.1]
GH32
  β-fructosidase (CG447_09260) [ATP01188.1]
GH36
  CG447_05440 [ATO99394.1]
  CG447_03010 [ATO98961.1]
GH77
  CG447_00560 (MalQ) [ATO98520.1]
  CG447_09785 (MalQ) [ATP00162.1]
GH94
  CG447_11320 [ATP00441.1]
GH105
  CG447_11975 [ATP00557.1]
GH112
  CG447_04925 (GnpA) [ATO99299.1]
GH172
  CG447_03065 [ATO98969.1]
GH190
  CG447_12890 [ATP00730.1]
GHnc
  CG447_14875 [ATP01236.1]
GT2
  CG447_13105 [ATP00772.1]
  CG447_07130 [ATO99690.1]
  CG447_13110 [ATP00773.1]
  CG447_13055 [ATP00762.1]
  CG447_12995 [ATP00751.1]
  CG447_10780 [ATP00344.1]
  CG447_06245 [ATO99527.1]
  CG447_13095 [ATP00770.1]
  CG447_13090 [ATP00769.1]
  CG447_05945 [ATO99476.1]
  CG447_08405 [ATO99920.1]
  CG447_13045 [ATP00760.1]
GT2+GT2
  CG447_10890 [ATP00360.1]
  CG447_05950 [ATO99477.1]
GT4
  CG447_13085 [ATP00768.1]
  CG447_02050 [ATO98795.1]
GT5
  CG447_07865 [ATO99823.1]
GT14
  CG447_13050 (fragment) [ATP00761.1]
GT28
  CG447_07380 (MurG) [ATO99734.1]
GT32
  CG447_13065 [ATP00764.1]
GT35
  CG447_03525 [ATO99048.1]
  CG447_05410 [ATO99388.1]
GT51
  CG447_12555 [ATP00668.1]
  CG447_02580 [ATO98888.1]
GT119
  CG447_05375 [ATO99382.1]
  CG447_07385 [ATP01176.1]
  CG447_12525 [ATP00662.1]
GT122
  CG447_13060 [ATP00763.1]
  CG447_13100 [ATP00771.1]
CE8
  CG447_10105 [ATP00222.1]
CE9
  CG447_08350 (NagA) [ATO99909.1]
  CG447_04770 [ATO99271.1]
CE15
  CG447_08485 [ATO99932.1]
CBM13
  CG447_00605 [ATO98528.1]
  CG447_09990 [ATP00199.1]
CBM48+GH13
  CG447_07925 (PulA) [ATO99834.1]
  CG447_07880 [ATO99826.1]
  CG447_04585 [ATO99239.1]
CBM50
  CG447_13180 [ATP00785.1]